Organism: Davidia involucrata
Source: MapMan bin assignment (PLAZA 5.0)

Plastidial/nuclear pathway (4):
Dinv22835, Dinv23451, Dinv36841, Dinv41995

Cytosolic pathway (2):
Dinv31900, Dinv31901

MapMan bin: Polyamine metabolism > putrescine biosynthesis
Identifier: 8.1
Parent bin: Polyamine metabolism
Child terms with annotated genes: Polyamine metabolism > putrescine biosynthesis > plastidial/nuclear pathway (4); Polyamine metabolism > putrescine biosynthesis > cytosolic pathway (2)
